Exopolysaccharide biosynthesis - Halarcobacter anaerophilus
KEGG pathway aana00543
Organism: Halarcobacter anaerophilus (Prokaryotes > Bacteria > Campylobacterota > Halarcobacter)
Derived from the reference map by orthology, which does not show that the pathway is active here.
Class: Metabolism > Glycan biosynthesis and metabolism

[Genes]
  AANAER_2062: membrane-bound O-acyl transferase, MBOAT family [K19294]
  cysE (AANAER_1785): serine O-acetyltransferase [K00640; EC 2.3.1.30]
